Photosynthesis > photophosphorylation > chlororespiration > NADH dehydrogenase-like (NDH) complex > assembly and maintenance > assembly factor (CRR9)
Quercus lobata, MapMan bin assignment (PLAZA 5.0)

Identifier: 1.1.8.1.6.10
Parent bin: Photosynthesis > photophosphorylation > chlororespiration > NADH dehydrogenase-like (NDH) complex > assembly and maintenance

Genes assigned to this bin (1):
- LOC115991910 (receptor-interacting protein)
